Glutathione biosynthesis in Ophiocordyceps australis

Class: Sulfur metabolism. Proteins placed by automatic annotation (unreviewed entries).

Sub-pathway: glutathione from L-cysteine and L-glutamate
Step 1 of 2: glutamate--cysteine ligase (EC 6.3.2.2). Genes: CDD81_1982 (A0A2C5YA11), CDD82_7007 (A0A2C5YM98)
  L-cysteine + L-glutamate + ATP = gamma-L-glutamyl-L-cysteine + ADP + phosphate + H(+) [RHEA:13285]
Step 2 of 2: glutathione synthase (EC 6.3.2.3). Genes: CDD81_183 (A0A2C5YF64), CDD82_2853 (A0A2C5ZTQ1)
  gamma-L-glutamyl-L-cysteine + glycine + ATP = glutathione + ADP + phosphate + H(+) [RHEA:13557]

Not placed at a step:
Other members. Genes: CDD81_2832 (A0A2C5XY10), CDD82_4708 (A0A2C5Z523)
